Organism: Tarenaya hassleriana
Source: MapMan bin assignment (PLAZA 5.0)

Genes assigned to this bin (2):
- THA.LOC104803041
- THA.LOC104808561

MapMan bin: Protein homeostasis > ubiquitin-proteasome system > 26S proteasome > 20S core particle > beta-type components > component beta type-4
Identifier: 19.2.5.1.2.4
Parent bin: Protein homeostasis > ubiquitin-proteasome system > 26S proteasome > 20S core particle > beta-type components
